Pathway: Fatty acid biosynthesis - Streptococcus ruminantium
KEGG pathway srq00061
Organism: Streptococcus ruminantium (Prokaryotes > Bacteria > Bacilli > Streptococcus)
The steps and any description are KEGG's general ones. This genome's genes are matched to them by orthology.
Class: Metabolism > Lipid metabolism

## Fatty acid biosynthesis, elongation (module M00083, complete in this genome)
1) Acetyl-[acyl-carrier protein] + Malonyl-[acyl-carrier protein] => Acetoacetyl-[acp]. Acetyl-[acyl-carrier protein] + Malonyl-[acyl-carrier protein] <=> Acetoacetyl-[acp] + CO2 + Acyl-carrier protein (R04355, EC 2.3.1.179). Catalysed by 3-oxoacyl-[acyl-carrier-protein] synthase II: SR187_8075.
2) Acetoacetyl-[acp] <=> (3R)-3-Hydroxybutanoyl-[acyl-carrier protein]. (3R)-3-Hydroxybutanoyl-[acyl-carrier protein] + NADP+ <=> Acetoacetyl-[acp] + NADPH + H+ (R04533, EC 1.1.1.100). Catalysed by 3-oxoacyl-[acyl-carrier protein] reductase: SR187_8080, SR187_2780.
3) (3R)-3-Hydroxybutanoyl-[acyl-carrier protein] <=> But-2-enoyl-[acyl-carrier protein]. (3R)-3-Hydroxybutanoyl-[acyl-carrier protein] <=> But-2-enoyl-[acyl-carrier protein] + H2O (R04428, EC 4.2.1.59). Catalysed by 3-hydroxyacyl-[acyl-carrier-protein] dehydratase: fabZ (SR187_8065).
4) But-2-enoyl-[acyl-carrier protein] <=> Butyryl-[acp]. Butyryl-[acp] + NAD+ <=> But-2-enoyl-[acyl-carrier protein] + NADH + H+ (R04429, EC 1.3.1.9). Catalysed by enoyl-[acyl-carrier protein] reductase II: fabK (SR187_8090).
5) Butyryl-[acp] + Malonyl-[acyl-carrier protein] => 3-Oxohexanoyl-[acp]. Butyryl-[acp] + Malonyl-[acyl-carrier protein] <=> 3-Oxohexanoyl-[acp] + CO2 + Acyl-carrier protein (R04952, EC 2.3.1.179). Catalysed by 3-oxoacyl-[acyl-carrier-protein] synthase II: SR187_8075.
6) 3-Oxohexanoyl-[acp] <=> (3R)-3-Hydroxyhexanoyl-[acyl-carrier protein]. (3R)-3-Hydroxyhexanoyl-[acyl-carrier protein] + NADP+ <=> 3-Oxohexanoyl-[acp] + NADPH + H+ (R04953, EC 1.1.1.100). Catalysed by 3-oxoacyl-[acyl-carrier protein] reductase: SR187_8080, SR187_2780.
7) (3R)-3-Hydroxyhexanoyl-[acyl-carrier protein] <=> trans-Hex-2-enoyl-[acp]. (3R)-3-Hydroxyhexanoyl-[acyl-carrier protein] <=> trans-Hex-2-enoyl-[acp] + H2O (R04954, EC 4.2.1.59). Catalysed by 3-hydroxyacyl-[acyl-carrier-protein] dehydratase: fabZ.
8) trans-Hex-2-enoyl-[acp] <=> Hexanoyl-[acp]. Hexanoyl-[acp] + NAD+ <=> trans-Hex-2-enoyl-[acp] + NADH + H+ (R04955, EC 1.3.1.9). Catalysed by enoyl-[acyl-carrier protein] reductase II: fabK.
9) Hexanoyl-[acp] + Malonyl-[acyl-carrier protein] => 3-Oxooctanoyl-[acp]. Hexanoyl-[acp] + Malonyl-[acyl-carrier protein] <=> 3-Oxooctanoyl-[acp] + CO2 + Acyl-carrier protein (R04957, EC 2.3.1.179). Catalysed by 3-oxoacyl-[acyl-carrier-protein] synthase II: SR187_8075.
10) 3-Oxooctanoyl-[acp] <=> (3R)-3-Hydroxyoctanoyl-[acyl-carrier protein]. (3R)-3-Hydroxyoctanoyl-[acyl-carrier protein] + NADP+ <=> 3-Oxooctanoyl-[acp] + NADPH + H+ (R04536, EC 1.1.1.100). Catalysed by 3-oxoacyl-[acyl-carrier protein] reductase: SR187_8080, SR187_2780.
11) (3R)-3-Hydroxyoctanoyl-[acyl-carrier protein] <=> trans-Oct-2-enoyl-[acp]. (3R)-3-Hydroxyoctanoyl-[acyl-carrier protein] <=> trans-Oct-2-enoyl-[acp] + H2O (R04537, EC 4.2.1.59). Catalysed by 3-hydroxyacyl-[acyl-carrier-protein] dehydratase: fabZ.
12) trans-Oct-2-enoyl-[acp] <=> Octanoyl-[acp]. Octanoyl-[acp] + NAD+ <=> trans-Oct-2-enoyl-[acp] + NADH + H+ (R04958, EC 1.3.1.9). Catalysed by enoyl-[acyl-carrier protein] reductase II: fabK.
13) Octanoyl-[acp] + Malonyl-[acyl-carrier protein] => 3-Oxodecanoyl-[acp]. Octanoyl-[acp] + Malonyl-[acyl-carrier protein] <=> 3-Oxodecanoyl-[acp] + CO2 + Acyl-carrier protein (R04960, EC 2.3.1.179). Catalysed by 3-oxoacyl-[acyl-carrier-protein] synthase II: SR187_8075.
14) 3-Oxodecanoyl-[acp] <=> (3R)-3-Hydroxydecanoyl-[acyl-carrier protein]. (3R)-3-Hydroxydecanoyl-[acyl-carrier protein] + NADP+ <=> 3-Oxodecanoyl-[acp] + NADPH (R04534, EC 1.1.1.100). Catalysed by 3-oxoacyl-[acyl-carrier protein] reductase: SR187_8080, SR187_2780.
15) (3R)-3-Hydroxydecanoyl-[acyl-carrier protein] <=> trans-Dec-2-enoyl-[acp]. (3R)-3-Hydroxydecanoyl-[acyl-carrier protein] <=> trans-Dec-2-enoyl-[acp] + H2O (R04535, EC 4.2.1.59). Catalysed by 3-hydroxyacyl-[acyl-carrier-protein] dehydratase: fabZ.
16) trans-Dec-2-enoyl-[acp] <=> Decanoyl-[acp]. Decanoyl-[acp] + NAD+ <=> trans-Dec-2-enoyl-[acp] + NADH + H+ (R04961, EC 1.3.1.9). Catalysed by enoyl-[acyl-carrier protein] reductase II: fabK.
17) Decanoyl-[acp] + Malonyl-[acyl-carrier protein] => 3-Oxododecanoyl-[acp]. Decanoyl-[acp] + Malonyl-[acyl-carrier protein] <=> 3-Oxododecanoyl-[acp] + CO2 + Acyl-carrier protein (R04963, EC 2.3.1.179). Catalysed by 3-oxoacyl-[acyl-carrier-protein] synthase II: SR187_8075.
18) 3-Oxododecanoyl-[acp] <=> (3R)-3-Hydroxydodecanoyl-[acyl-carrier protein]. (3R)-3-Hydroxydodecanoyl-[acyl-carrier protein] + NADP+ <=> 3-Oxododecanoyl-[acp] + NADPH + H+ (R04964, EC 1.1.1.100). Catalysed by 3-oxoacyl-[acyl-carrier protein] reductase: SR187_8080, SR187_2780.
19) (3R)-3-Hydroxydodecanoyl-[acyl-carrier protein] <=> trans-Dodec-2-enoyl-[acp]. (3R)-3-Hydroxydodecanoyl-[acyl-carrier protein] <=> trans-Dodec-2-enoyl-[acp] + H2O (R04965, EC 4.2.1.59). Catalysed by 3-hydroxyacyl-[acyl-carrier-protein] dehydratase: fabZ.
20) trans-Dodec-2-enoyl-[acp] <=> Dodecanoyl-[acyl-carrier protein]. Dodecanoyl-[acyl-carrier protein] + NAD+ <=> trans-Dodec-2-enoyl-[acp] + NADH + H+ (R04724, EC 1.3.1.9). Catalysed by enoyl-[acyl-carrier protein] reductase II: fabK.
21) Dodecanoyl-[acyl-carrier protein] + Malonyl-[acyl-carrier protein] => 3-Oxotetradecanoyl-[acp]. Dodecanoyl-[acyl-carrier protein] + Malonyl-[acyl-carrier protein] <=> 3-Oxotetradecanoyl-[acp] + CO2 + Acyl-carrier protein (R04726, EC 2.3.1.179). Catalysed by 3-oxoacyl-[acyl-carrier-protein] synthase II: SR187_8075.
22) 3-Oxotetradecanoyl-[acp] <=> (3R)-3-Hydroxytetradecanoyl-[acyl-carrier protein]. (3R)-3-Hydroxytetradecanoyl-[acyl-carrier protein] + NADP+ <=> 3-Oxotetradecanoyl-[acp] + NADPH + H+ (R04566, EC 1.1.1.100). Catalysed by 3-oxoacyl-[acyl-carrier protein] reductase: SR187_8080, SR187_2780.
23) (3R)-3-Hydroxytetradecanoyl-[acyl-carrier protein] <=> trans-Tetradec-2-enoyl-[acp]. (3R)-3-Hydroxytetradecanoyl-[acyl-carrier protein] <=> trans-Tetradec-2-enoyl-[acp] + H2O (R04568, EC 4.2.1.59). Catalysed by 3-hydroxyacyl-[acyl-carrier-protein] dehydratase: fabZ.
24) trans-Tetradec-2-enoyl-[acp] <=> Tetradecanoyl-[acp]. Tetradecanoyl-[acp] + NAD+ <=> trans-Tetradec-2-enoyl-[acp] + NADH + H+ (R04966, EC 1.3.1.9). Catalysed by enoyl-[acyl-carrier protein] reductase II: fabK.
25) Tetradecanoyl-[acp] + Malonyl-[acyl-carrier protein] => 3-Oxohexadecanoyl-[acp]. Tetradecanoyl-[acp] + Malonyl-[acyl-carrier protein] <=> 3-Oxohexadecanoyl-[acp] + CO2 + Acyl-carrier protein (R04968, EC 2.3.1.179). Catalysed by 3-oxoacyl-[acyl-carrier-protein] synthase II: SR187_8075.
26) 3-Oxohexadecanoyl-[acp] <=> (3R)-3-Hydroxypalmitoyl-[acyl-carrier protein]. (3R)-3-Hydroxypalmitoyl-[acyl-carrier protein] + NADP+ <=> 3-Oxohexadecanoyl-[acp] + NADPH + H+ (R04543, EC 1.1.1.100). Catalysed by 3-oxoacyl-[acyl-carrier protein] reductase: SR187_8080, SR187_2780.
27) (3R)-3-Hydroxypalmitoyl-[acyl-carrier protein] <=> trans-Hexadec-2-enoyl-[acp]. (3R)-3-Hydroxypalmitoyl-[acyl-carrier protein] <=> trans-Hexadec-2-enoyl-[acp] + H2O (R04544, EC 4.2.1.59). Catalysed by 3-hydroxyacyl-[acyl-carrier-protein] dehydratase: fabZ.
28) trans-Hexadec-2-enoyl-[acp] <=> Hexadecanoyl-[acp]. Hexadecanoyl-[acp] + NAD+ <=> trans-Hexadec-2-enoyl-[acp] + NADH + H+ (R04969, EC 1.3.1.9). Catalysed by enoyl-[acyl-carrier protein] reductase II: fabK.

## Fatty acid biosynthesis, initiation (module M00082, complete in this genome)
1) Acetyl-CoA <=> Malonyl-CoA. ATP + Acetyl-CoA + HCO3- <=> ADP + Orthophosphate + Malonyl-CoA (R00742, EC 6.4.1.2). Catalysed by acetyl-CoA carboxylase, biotin carboxylase subunit: SR187_8060; acetyl-CoA carboxylase carboxyl transferase subunit alpha: SR187_8050; acetyl-CoA carboxylase carboxyl transferase subunit beta: SR187_8055; acetyl-CoA carboxylase biotin carboxyl carrier protein: SR187_8070.
2) Malonyl-CoA => Malonyl-[acyl-carrier protein]. Malonyl-CoA + Acyl-carrier protein <=> CoA + Malonyl-[acyl-carrier protein] (R01626, EC 2.3.1.39). Catalysed by [acyl-carrier-protein] S-malonyltransferase: SR187_8085.
3) From the substrate of step 1: Acetyl-CoA => Acetyl-[acyl-carrier protein]. Reaction R01624. No gene is listed for this step.
4) Acetyl-[acyl-carrier protein] + Malonyl-[acyl-carrier protein] => Acetoacetyl-[acp]. Reaction R04355 (SR187_8075), as in step 1 of module M00083.
Alternative to steps 3-4: Acetyl-CoA + Malonyl-[acyl-carrier protein] => Acetoacetyl-[acp]. Acetyl-CoA + Malonyl-[acyl-carrier protein] <=> Acetoacetyl-[acp] + CoA + CO2 (R10707, EC 2.3.1.180). Catalysed by 3-oxoacyl-[acyl-carrier-protein] synthase III: SR187_8100.

## Further reactions
Acyl-[acyl-carrier protein] + Malonyl-[acyl-carrier protein] => 3-Oxoacyl-[acyl-carrier protein]. Acyl-[acyl-carrier protein] + Malonyl-[acyl-carrier protein] <=> 3-Oxoacyl-[acyl-carrier protein] + CO2 + Acyl-carrier protein (R02768, EC 2.3.1.179). Catalysed by 3-oxoacyl-[acyl-carrier-protein] synthase II: SR187_8075.
3-Oxoacyl-[acyl-carrier protein] <=> (3R)-3-Hydroxyacyl-[acyl-carrier protein]. (3R)-3-Hydroxyacyl-[acyl-carrier protein] + NADP+ <=> 3-Oxoacyl-[acyl-carrier protein] + NADPH + H+ (R02767, EC 1.1.1.100). Catalysed by 3-oxoacyl-[acyl-carrier protein] reductase: SR187_8080, SR187_2780.
(3R)-3-Hydroxyacyl-[acyl-carrier protein] <=> trans-2,3-Dehydroacyl-[acyl-carrier protein]. (3R)-3-Hydroxyacyl-[acyl-carrier protein] <=> trans-2,3-Dehydroacyl-[acyl-carrier protein] + H2O (R10208, EC 4.2.1.59). Catalysed by 3-hydroxyacyl-[acyl-carrier-protein] dehydratase: fabZ.
trans-2,3-Dehydroacyl-[acyl-carrier protein] <=> Acyl-[acyl-carrier protein]. Acyl-[acyl-carrier protein] + NAD+ <=> trans-2,3-Dehydroacyl-[acyl-carrier protein] + NADH + H+ (R01403, EC 1.3.1.9). Catalysed by enoyl-[acyl-carrier protein] reductase II: fabK.
Hexadecanoyl-[acp] + Malonyl-[acyl-carrier protein] => 3-Oxostearoyl-[acp]. Hexadecanoyl-[acp] + Malonyl-[acyl-carrier protein] <=> 3-Oxostearoyl-[acp] + Acyl-carrier protein + CO2 (R07762, EC 2.3.1.179). Catalysed by 3-oxoacyl-[acyl-carrier-protein] synthase II: SR187_8075.
3-Oxostearoyl-[acp] <=> (3R)-3-Hydroxyoctadecanoyl-[acyl-carrier protein]. 3-Oxostearoyl-[acp] + NADPH + H+ <=> (3R)-3-Hydroxyoctadecanoyl-[acyl-carrier protein] + NADP+ (R07763, EC 1.1.1.100). Catalysed by 3-oxoacyl-[acyl-carrier protein] reductase: SR187_8080, SR187_2780.
(3R)-3-Hydroxyoctadecanoyl-[acyl-carrier protein] <=> (2E)-Octadecenoyl-[acp]. (3R)-3-Hydroxyoctadecanoyl-[acyl-carrier protein] <=> (2E)-Octadecenoyl-[acp] + H2O (R07764, EC 2.3.1.-, 4.2.1.-). Catalysed by 3-hydroxyacyl-[acyl-carrier-protein] dehydratase: fabZ.
(2E)-Octadecenoyl-[acp] <=> Octadecanoyl-[acyl-carrier protein]. (2E)-Octadecenoyl-[acp] + NADH + H+ <=> Octadecanoyl-[acyl-carrier protein] + NAD+ (R07765, EC 1.3.1.9). Catalysed by enoyl-[acyl-carrier protein] reductase II: fabK.
trans-Dec-2-enoyl-[acp] <=> cis-Dec-3-enoyl-[acp] (R07639, EC 5.3.3.14). Catalysed by trans-2-decenoyl-[acyl-carrier protein] isomerase: SR187_8110.

## Other genes on the map
SR187_8095: acyl carrier protein [K02078]
SR187_0250: acyl carrier protein [K02078]

## Modules complete in this genome
Fatty acid biosynthesis, initiation (M00082)
Fatty acid biosynthesis, elongation (M00083)
